L-histidine biosynthesis in Neisseria iguanae

Class: Amino-acid biosynthesis. Proteins placed by automatic annotation (unreviewed entries).

Sub-pathway: L-histidine from 5-phospho-alpha-D-ribose 1-diphosphate
Step 1 of 9: ATP phosphoribosyltransferase (EC 2.4.2.17). Genes: hisG (C7N83_04790, A0A2P7U149)
  1-(5-phospho-beta-D-ribosyl)-ATP + diphosphate = 5-phospho-alpha-D-ribose 1-diphosphate + ATP [RHEA:18473]
Step 2 of 9: phosphoribosyl-ATP diphosphatase (EC 3.6.1.31). Genes: hisE (C7N83_03310, A0A2P7U1Y1)
  1-(5-phospho-beta-D-ribosyl)-ATP + H2O = 1-(5-phospho-beta-D-ribosyl)-5'-AMP + diphosphate + H(+) [RHEA:22828]
Step 3 of 9: phosphoribosyl-AMP cyclohydrolase (EC 3.5.4.19); phosphoribosyl-ATP diphosphatase (EC 3.6.1.31). Genes: hisI (C7N83_03315, A0A2P7U1R1)
  1-(5-phospho-beta-D-ribosyl)-5'-AMP + H2O = 1-(5-phospho-beta-D-ribosyl)-5-[(5-phospho-beta-D-ribosylamino)methylideneamino]imidazole-4-carboxamide [RHEA:20049]
  1-(5-phospho-beta-D-ribosyl)-ATP + H2O = 1-(5-phospho-beta-D-ribosyl)-5'-AMP + diphosphate + H(+) [RHEA:22828]
Step 4 of 9: 1-(5-phosphoribosyl)-5-[(5-phosphoribosylamino)methylideneamino]imidazole-4-carboxamide isomerase (EC 5.3.1.16). Genes: hisA (C7N83_03335, A0A2P7U1S1)
  1-(5-phospho-beta-D-ribosyl)-5-[(5-phospho-beta-D-ribosylamino)methylideneamino]imidazole-4-carboxamide = 5-[(5-phospho-1-deoxy-D-ribulos-1-ylimino)methylamino]-1-(5-phospho-beta-D-ribosyl)imidazole-4-carboxamide [RHEA:15469]
Step 5 of 9: imidazole glycerol-phosphate synthase (EC 4.3.2.10). Genes: hisF (C7N83_03325, A0A2P7U1S7)
  5-[(5-phospho-1-deoxy-D-ribulos-1-ylimino)methylamino]-1-(5-phospho-beta-D-ribosyl)imidazole-4-carboxamide + L-glutamine = D-erythro-1-(imidazol-4-yl)glycerol 3-phosphate + 5-amino-1-(5-phospho-beta-D-ribosyl)imidazole-4-carboxamide + L-glutamate + H(+) [RHEA:24793]
Step 5 of 9: imidazole glycerol-phosphate synthase (EC 4.3.2.10); glutaminase (EC 3.5.1.2). Genes: hisH (C7N83_03340, A0A2P7U1T5)
  5-[(5-phospho-1-deoxy-D-ribulos-1-ylimino)methylamino]-1-(5-phospho-beta-D-ribosyl)imidazole-4-carboxamide + L-glutamine = D-erythro-1-(imidazol-4-yl)glycerol 3-phosphate + 5-amino-1-(5-phospho-beta-D-ribosyl)imidazole-4-carboxamide + L-glutamate + H(+) [RHEA:24793]
  L-glutamine + H2O = L-glutamate + NH4(+) [RHEA:15889]
Step 6 of 9: imidazoleglycerol-phosphate dehydratase (EC 4.2.1.19). Genes: hisB (C7N83_12185, A0A2P7TXI7)
  D-erythro-1-(imidazol-4-yl)glycerol 3-phosphate = 3-(imidazol-4-yl)-2-oxopropyl phosphate + H2O [RHEA:11040]
Step 7 of 9: histidinol-phosphate transaminase (EC 2.6.1.9). Genes: hisC (C7N83_12180, A0A2P7TXK6)
  L-histidinol phosphate + 2-oxoglutarate = 3-(imidazol-4-yl)-2-oxopropyl phosphate + L-glutamate [RHEA:23744]
Step 9 of 9: histidinol dehydrogenase (EC 1.1.1.23). Genes: hisD (C7N83_04785, A0A2P7U114)
  L-histidinol + 2 NAD(+) + H2O = L-histidine + 2 NADH + 3 H(+) [RHEA:20641]

Not placed at a step:
Other members. Genes: hisZ (C7N83_07470, A0A2P7TZX1)
